Organism: Bos taurus

Receptors in cell-cell communication lists:
ICAM1 (Intercellular adhesion molecule 1): listed by ConnectomeDB2025; inferred from the human pair; PMID 14507735

Ligand: SELP
Protein name: P-selectin